Methane metabolism - Rhizobium bangladeshense
KEGG pathway rban00680
Organism: Rhizobium bangladeshense (Prokaryotes > Bacteria > Alphaproteobacteria > Rhizobium)
Derived from the reference map by orthology, which does not show that the pathway is active here.
Only part of this genome's gene assignments is listed here.
Class: Metabolism > Energy metabolism

[Serine biosynthesis, glycerate-3P => serine (module M00020, complete in this genome)]
(1) 3-Phospho-D-glycerate => 3-Phosphonooxypyruvate. 3-Phospho-D-glycerate + NAD+ <=> 3-Phosphonooxypyruvate + NADH + H+ (R01513, EC 1.1.1.95). Catalysed by D-3-phosphoglycerate dehydrogenase / 2-oxoglutarate reductase: J2J98_17515, J2J98_23085.
(2) 3-Phosphonooxypyruvate => O-Phospho-L-serine. O-Phospho-L-serine + 2-Oxoglutarate <=> 3-Phosphonooxypyruvate + L-Glutamate (R04173, EC 2.6.1.52). Catalysed by phosphoserine aminotransferase: J2J98_17520.
(3) O-Phospho-L-serine => L-Serine. O-Phospho-L-serine + H2O <=> L-Serine + Orthophosphate (R00582, EC 3.1.3.3). Catalysed by phosphoserine phosphatase: serB (J2J98_14080).

[Further reactions]
* Glycine => L-Serine. 5,10-Methylenetetrahydrofolate + Glycine + H2O <=> Tetrahydrofolate + L-Serine (R00945, EC 2.1.2.1). Catalysed by glycine hydroxymethyltransferase: J2J98_07520.
* D-Glycerate => 2-Phospho-D-glycerate. D-Glycerate + ATP <=> 2-Phospho-D-glycerate + ADP (R08572, EC 2.7.1.165). Catalysed by glycerate 2-kinase: J2J98_09105.
* 2-Phospho-D-glycerate <=> Phosphoenolpyruvate. 2-Phospho-D-glycerate <=> Phosphoenolpyruvate + H2O (R00658, EC 4.2.1.11). Catalysed by enolase 1/2/3: eno (J2J98_09995).
* Oxaloacetate => (S)-Malate. (S)-Malate + NAD+ <=> Oxaloacetate + NADH + H+ (R00342, EC 1.1.1.37). Catalysed by malate dehydrogenase: mdh (J2J98_19810).
* Acetate <=> Acetyl phosphate. ATP + Acetate <=> ADP + Acetyl phosphate (R00315, EC 2.7.2.1). Catalysed by acetate kinase: J2J98_17440.
* Acetate <=> Acetyl-CoA. ATP + Acetate + CoA <=> AMP + Diphosphate + Acetyl-CoA (R00235, EC 6.2.1.1). Catalysed by acetyl-CoA synthetase: J2J98_19175, acs (J2J98_20890).
* (2R)-3-Sulfolactate => 3-Sulfopyruvate. (2R)-3-Sulfolactate + NAD+ <=> 3-Sulfopyruvate + NADH + H+ (R07136, EC 1.1.1.37). Catalysed by malate dehydrogenase: mdh.
* Glycerone phosphate <=> D-Fructose 1,6-bisphosphate. D-Fructose 1,6-bisphosphate <=> Glycerone phosphate + D-Glyceraldehyde 3-phosphate (R01068, EC 4.1.2.13). Catalysed by fructose-bisphosphate aldolase, class I: J2J98_17780, J2J98_21255.
* L-Serine => 5,10-Methylenetetrahydromethanopterin. L-Serine + 5,6,7,8-Tetrahydromethanopterin <=> 5,10-Methylenetetrahydromethanopterin + Glycine + H2O (R09099, EC 2.1.2.1). Catalysed by glycine hydroxymethyltransferase: J2J98_07520.
* 2-Phospho-D-glycerate <=> 3-Phospho-D-glycerate (R01518, EC 5.4.2.11). Catalysed by 2,3-bisphosphoglycerate-dependent phosphoglycerate mutase: J2J98_00860, J2J98_11785.
* Formate => CO2. Formate + NAD+ <=> H+ + CO2 + NADH (R00519, EC 1.17.1.9). Catalysed by formate dehydrogenase major subunit: fdhF (J2J98_19635); formate dehydrogenase iron-sulfur subunit: J2J98_19640; formate dehydrogenase subunit delta: J2J98_19625; formate dehydrogenase subunit gamma: J2J98_19645.
* Formaldehyde => Formate. Formaldehyde + NAD+ + H2O <=> Formate + NADH + H+ (R00604, EC 1.2.1.46). Catalysed by glutathione-independent formaldehyde dehydrogenase: fdhA (J2J98_28765).
* Formaldehyde <=> S-(Hydroxymethyl)glutathione. Glutathione + Formaldehyde <=> S-(Hydroxymethyl)glutathione (R06982, EC 4.4.1.22). Catalysed by S-(hydroxymethyl)glutathione synthase: gfa (J2J98_23015).
* S-(Hydroxymethyl)glutathione => S-Formylglutathione. S-(Hydroxymethyl)glutathione + NAD+ <=> S-Formylglutathione + NADH + H+ (R06983, EC 1.1.1.284). Catalysed by S-(hydroxymethyl)glutathione dehydrogenase / alcohol dehydrogenase: J2J98_11180, J2J98_23005.
* S-Formylglutathione => Formate. S-Formylglutathione + H2O <=> Formate + Glutathione (R00527, EC 3.1.2.12). Catalysed by S-formylglutathione hydrolase: fghA (J2J98_23010).
* Methylamine => N-Methyl-L-glutamate. Methylamine + L-Glutamate <=> Ammonia + N-Methyl-L-glutamate (R01586, EC 2.1.1.21). Catalysed by methylamine---glutamate N-methyltransferase subunit A: J2J98_25895; methylamine---glutamate N-methyltransferase subunit B: J2J98_25890; methylamine---glutamate N-methyltransferase subunit C: J2J98_25885.
* N-Methyl-L-glutamate => Formaldehyde. N-Methyl-L-glutamate + Acceptor + H2O <=> L-Glutamate + Formaldehyde + Reduced acceptor (R00609, EC 1.5.99.5). Catalysed by methylglutamate dehydrogenase subunit A: J2J98_25910; methylglutamate dehydrogenase subunit B: J2J98_25915.
* Trimethylamine => Trimethylamine N-oxide. Trimethylamine + NADPH + H+ + Oxygen <=> Trimethylamine N-oxide + NADP+ + H2O (R05623, EC 1.14.13.148). Catalysed by trimethylamine monooxygenase: J2J98_25845.

[Modules complete in this genome]
* Serine biosynthesis, glycerate-3P => serine (M00020)
